Lipoate biosynthesis in Halorarius litoreus BND22

Genome GCF_024362405.1 (Euryarchaeota); 2 of 3 orthologous groups present.

- LipA, Lipoate synthase (COG0320; EC 2.8.1.8): NL126_RS07110 (WP_255198230.1, 313 aa)
  [[Fe-S] cluster scaffold protein carrying a second [4Fe-4S](2+) cluster] + N(6)-octanoyl-L-lysyl-[protein] + 2 oxidized [2Fe-2S]-[ferredoxin] + 2 S-adenosyl-L-methionine + 4 H(+) = [[Fe-S] cluster scaffold protein] + N(6)-[(R)-dihydrolipoyl]-L-lysyl-[protein] + 4 Fe(3+) + 2 hydrogen sulfide + 2 5'-deoxyadenosine + 2 L-methionine + 2 reduced [2Fe-2S]-[ferredoxin]
- LplA, Lipoate-protein ligase A (COG0095; EC 6.3.1.20): NL126_RS03795 (WP_255197584.1, 379 aa), NL126_RS03880 (WP_255197601.1, 386 aa), NL126_RS03995 (WP_255197621.1, 379 aa), NL126_RS06150 (WP_255198043.1, 291 aa), NL126_RS07345 (WP_255198269.1, 225 aa)
  L-lysyl-[lipoyl-carrier protein] + (R)-lipoate + ATP = N(6)-[(R)-lipoyl]-L-lysyl-[lipoyl-carrier protein] + AMP + diphosphate + H(+)
Not found in this genome: LipB (COG0321)
